Tricarboxylic acid cycle in Anopheles maculatus

Class: Carbohydrate metabolism. Proteins placed by automatic annotation (unreviewed entries).

Sub-pathway: succinate from succinyl-CoA (ligase route)
Step 1 of 1: succinate--CoA ligase (GDP-forming) (EC 6.2.1.4). Genes: AMAM023150 (A0A182TAW4)
  GTP + succinate + CoA = succinyl-CoA + GDP + phosphate [RHEA:22120]

Sub-pathway: fumarate from succinate (eukaryal route)
Step 1 of 1: succinate dehydrogenase (EC 1.3.5.1). Genes: AMAM006923 (A0A182SHJ4)
  a quinone + succinate = fumarate + a quinol [RHEA:40523]

Not placed at a step:
Other members. Genes: AMAM002418 (A0A182S9L6), AMAM004159 (A0A182SCQ9), AMAM017607 (A0A182T1A4), AMAM023872 (A0A182TC38)
